Pathway: Cyanoamino acid metabolism - Azoarcus olearius BH72
KEGG pathway azo00460
Organism: Azoarcus olearius BH72 (Prokaryotes > Bacteria > Betaproteobacteria > Azoarcus)
The steps and any description are KEGG's general ones. This genome's genes are matched to them by orthology.
Class: Metabolism > Metabolism of other amino acids

[Reactions]
L-Asparagine => L-Aspartate. L-Asparagine + H2O <=> L-Aspartate + Ammonia (R00485, EC 3.5.1.1). Catalysed by L-asparaginase: azo0436.
3-Cyano-L-alanine => gamma-Glutamyl-beta-cyanoalanine. 3-Cyano-L-alanine + L-Glutamate <=> gamma-Glutamyl-beta-cyanoalanine + H2O (R03970, EC 2.3.2.2). Catalysed by gamma-glutamyltranspeptidase / glutathione hydrolase: ggt (azo1475).
3-Aminopropiononitrile => gamma-Glutamyl-beta-aminopropiononitrile. 3-Aminopropiononitrile + L-Glutamate <=> gamma-Glutamyl-beta-aminopropiononitrile + H2O (R03971, EC 2.3.2.2). Catalysed by gamma-glutamyltranspeptidase / glutathione hydrolase: ggt.
Glycine <=> L-Serine. 5,10-Methylenetetrahydrofolate + Glycine + H2O <=> Tetrahydrofolate + L-Serine (R00945, EC 2.1.2.1). Catalysed by glycine hydroxymethyltransferase: glyA (azo2801).
